Organism: Chara braunii

Inferred computationally, by protein orthology, from the curated rice pathway; names of forms and residue numbers follow that pathway's proteins.

Steps (the source gives no order):

(1) Formation of Beta-alanine from ureidopropionate
Inputs: H2O + UPROP
Outputs: NH3 + CO2 + b-Ala
Location: cytosol
Enzyme or catalyst: CBR_g26363, beta-ureidopropionase activity (EC 3.5.1.6)
Where:
  UPROP = N-carbamoyl-beta-alaninate
  b-Ala = beta-alanine zwitterion

(2) Conversion of uracil to dihydrouracil
Inputs: NADPH + Ura
Outputs: 5,6-Dihydrouracil + NADP+
Location: plastid stroma
Enzyme or catalyst: CBR_g39071, dihydropyrimidine dehydrogenase (NADP+) activity (EC 1.3.1.2)
Where:
  Ura = uracil

Participating genes (2): CBR_g26363, CBR_g39071

Pathway: Beta-alanine biosynthesis III
Plant Reactome R-CBA-1119297; GO: beta-alanine biosynthetic process (GO:0019483)

Part of: Amino acid biosynthesis